Acarbose and validamycin biosynthesis - Novosphingobium olei
KEGG pathway nol00525
Organism: Novosphingobium olei (Prokaryotes > Bacteria > Alphaproteobacteria > Novosphingobium)
Projected from a reference pathway through KEGG orthologs, so not all of it need apply to this organism.
Only part of this genome's gene assignments is listed here.
Class: Metabolism > Biosynthesis of other secondary metabolites

## Reactions
D-Glucose 1-phosphate => dTDP-glucose. dTTP + D-Glucose 1-phosphate <=> Diphosphate + dTDP-glucose (R02328, EC 2.7.7.24). Catalysed by glucose-1-phosphate thymidylyltransferase: rfbA (NSDW_29470).
dTDP-glucose => dTDP-4-oxo-6-deoxy-D-glucose. dTDP-glucose <=> dTDP-4-oxo-6-deoxy-D-glucose + H2O (R06513, EC 4.2.1.46). Catalysed by dTDP-glucose 4,6-dehydratase: rfbB (NSDW_29440).
